# Protein modification > phosphorylation > TKL protein kinase superfamily > MLK protein kinase families > protein kinase (MLK-II)

Organism: Hordeum vulgare
Source: MapMan bin assignment (PLAZA 5.0)

Genes assigned to this bin (1):
- Horvu_MOREX_7H01G700300

Identifier: 18.4.1.31.2
Parent bin: Protein modification > phosphorylation > TKL protein kinase superfamily > MLK protein kinase families
